Organism: Scedosporium apiospermum. Proteins placed by automatic annotation (unreviewed entries).

Other members. Genes: SAPIO_CDS8148 (A0A084FYZ7), SAPIO_CDS4247 (A0A084G8I3)

Pathway: glycerol degradation via glycerol kinase pathway (polyol metabolism) in Scedosporium apiospermum.
